A KEGG organism pathway
Organism: Corynebacterium mustelae (Prokaryotes > Bacteria > Actinomycetota > Corynebacterium)
Derived from the reference map by orthology, which does not show that the pathway is active here.

## Genes
  uvrD1 (CMUST_04870): ATP-dependent DNA helicase PcrA [K03657; EC 5.6.2.4]
  CMUST_04030: DNA/RNA helicase, superfamily I [K03657; EC 5.6.2.4]
  uvrD2 (CMUST_04045): DNA/RNA helicase, superfamily I [K03657; EC 5.6.2.4]
  xseA (CMUST_05650): Exodeoxyribonuclease VII large subunit [K03601; EC 3.1.11.6]
  CMUST_05645: Exodeoxyribonuclease VII small subunit [K03602; EC 3.1.11.6]
  ssb (CMUST_14995): single stranded DNA-binding protein [K03111]
  CMUST_12245: single stranded DNA-binding protein [K03111]
  CMUST_02985: OB-fold nucleic acid binding protein [K02337; EC 2.7.7.7]
  dnaE1 (CMUST_10490): DNA-directed DNA polymerase III PolC [K02337; EC 2.7.7.7]
  dnaN (CMUST_00010): DNA polymerase III, beta subunit [K02338; EC 2.7.7.7]
  dnaX (CMUST_00795): DNA polymerase III, subunit gamma/tau [K02343; EC 2.7.7.7]
  CMUST_12020: DNA polymerase III, delta subunit [K02340; EC 2.7.7.7]
  CMUST_01015: DNA polymerase III, delta' subunit [K02341; EC 2.7.7.7]
  CMUST_06530: DNA polymerase III epsilon subunit-like 3'-5' exonuclease [K02342; EC 2.7.7.7]
  CMUST_10435: DNA polymerase III epsilon subunit-like 3'-5' exonuclease [K02342; EC 2.7.7.7]
  CMUST_00890: hypothetical protein [K02342; EC 2.7.7.7]
  CMUST_07075: DNA polymerase III, epsilon subunit [K02342; EC 2.7.7.7]
  ligA (CMUST_06540): DNA ligase, NAD-dependent [K01972; EC 6.5.1.2]

Name of this pathway: Mismatch repair - Corynebacterium mustelae
KEGG pathway cmv03430
Class: Genetic Information Processing > Replication and repair
